L-cysteine biosynthesis in Fasciolopsis buskii

Class: Amino-acid biosynthesis. Proteins placed by automatic annotation (unreviewed entries).

Other members. Genes: FBUS_09675 (A0A8E0S5F6)
